A KEGG organism pathway
Organism: Ehrlichia ruminantium Welgevonden (France) (Prokaryotes > Bacteria > Alphaproteobacteria > Ehrlichia)
Genes are placed on KEGG's reference pathway by orthology. The organism may not use every step.

[Genes]
- nth (ERWE_CDS_02470): Endonuclease III [K10773; EC 3.2.2.-, 4.2.99.18]
- mpg (ERWE_CDS_07540): Putative 3-methyladenine DNA glycosylase (EC 3.2.2.-) [K03652; EC 3.2.2.21]
- mutM (ERWE_CDS_04520): Formamidopyrimidine-DNA glycosidase [K10563; EC 3.2.2.23, 4.2.99.18]
- ERWE_CDS_00440: Conserved hypothetical protein [K21929; EC 3.2.2.27]
- xthA (ERWE_CDS_03930): Exodeoxyribonuclease III [K01142; EC 3.1.11.2]
- recJ (ERWE_CDS_09060): Single-stranded-DNA-specific exonuclease recJ [K07462; EC 3.1.-.-]
- ligA (ERWE_CDS_07290): DNA ligase [K01972; EC 6.5.1.2]

This pathway is Base excision repair - Ehrlichia ruminantium Welgevonden (France).
KEGG pathway erw03410
Class: Genetic Information Processing > Replication and repair
